Pathway: Phenylalanine, tyrosine and tryptophan biosynthesis - Thiomicrorhabdus xiamenensis
KEGG pathway txa00400
Organism: Thiomicrorhabdus xiamenensis (Prokaryotes > Bacteria > other Gammaproteobacteria > Thiomicrorhabdus)
The steps and any description are KEGG's general ones. This genome's genes are matched to them by orthology.
Class: Metabolism > Amino acid metabolism

Shikimate pathway, phosphoenolpyruvate + erythrose-4P => chorismate (module M00022, complete in this genome)
(1) Phosphoenolpyruvate + D-Erythrose 4-phosphate => 2-Dehydro-3-deoxy-D-arabino-heptonate 7-phosphate. Phosphoenolpyruvate + D-Erythrose 4-phosphate + H2O <=> 2-Dehydro-3-deoxy-D-arabino-heptonate 7-phosphate + Orthophosphate (R01826, EC 2.5.1.54). Catalysed by 3-deoxy-7-phosphoheptulonate synthase: HQN79_07480.
(2) 2-Dehydro-3-deoxy-D-arabino-heptonate 7-phosphate => 3-Dehydroquinate. 2-Dehydro-3-deoxy-D-arabino-heptonate 7-phosphate <=> 3-Dehydroquinate + Orthophosphate (R03083, EC 4.2.3.4). Catalysed by 3-dehydroquinate synthase: aroB (HQN79_11685).
(3) 3-Dehydroquinate <=> 3-Dehydroshikimate. 3-Dehydroquinate <=> 3-Dehydroshikimate + H2O (R03084, EC 4.2.1.10). Catalysed by 3-dehydroquinate dehydratase II: aroQ (HQN79_02855).
(4) 3-Dehydroshikimate <=> Shikimate. Shikimate + NADP+ <=> 3-Dehydroshikimate + NADPH + H+ (R02413, EC 1.1.1.25). Catalysed by shikimate dehydrogenase: aroE (HQN79_00750).
(5) Shikimate => Shikimate 3-phosphate. ATP + Shikimate <=> ADP + Shikimate 3-phosphate (R02412, EC 2.7.1.71). Catalysed by shikimate kinase: aroK (HQN79_11690).
(6) Shikimate 3-phosphate <=> 5-O-(1-Carboxyvinyl)-3-phosphoshikimate. Phosphoenolpyruvate + Shikimate 3-phosphate <=> Orthophosphate + 5-O-(1-Carboxyvinyl)-3-phosphoshikimate (R03460, EC 2.5.1.19). Catalysed by cyclohexadieny/prephenate dehydrogenase / 3-phosphoshikimate 1-carboxyvinyltransferase: aroA (HQN79_05920).
(7) 5-O-(1-Carboxyvinyl)-3-phosphoshikimate => Chorismate. 5-O-(1-Carboxyvinyl)-3-phosphoshikimate <=> Chorismate + Orthophosphate (R01714, EC 4.2.3.5). Catalysed by chorismate synthase: aroC (HQN79_04245).

Tryptophan biosynthesis, chorismate => tryptophan (module M00023, complete in this genome)
(1) Chorismate => Anthranilate. Chorismate + Ammonia <=> Anthranilate + Pyruvate + H2O (R00985, EC 4.1.3.27). Catalysed by anthranilate synthase component I: HQN79_10730; anthranilate synthase component II: HQN79_10725. Alternatively: Chorismate + L-Glutamine <=> Anthranilate + Pyruvate + L-Glutamate (R00986, EC 4.1.3.27). Catalysed by anthranilate synthase component I: HQN79_10730; anthranilate synthase component II: HQN79_10725.
(2) Anthranilate <=> N-(5-Phospho-D-ribosyl)anthranilate. N-(5-Phospho-D-ribosyl)anthranilate + Diphosphate <=> Anthranilate + 5-Phospho-alpha-D-ribose 1-diphosphate (R01073, EC 2.4.2.18). Catalysed by anthranilate phosphoribosyltransferase: trpD (HQN79_10720).
(3) N-(5-Phospho-D-ribosyl)anthranilate <=> 1-(2-Carboxyphenylamino)-1-deoxy-D-ribulose 5-phosphate (R03509, EC 5.3.1.24). Catalysed by phosphoribosylanthranilate isomerase: HQN79_04375.
(4) 1-(2-Carboxyphenylamino)-1-deoxy-D-ribulose 5-phosphate <=> Indoleglycerol phosphate. 1-(2-Carboxyphenylamino)-1-deoxy-D-ribulose 5-phosphate <=> Indoleglycerol phosphate + CO2 + H2O (R03508, EC 4.1.1.48). Catalysed by indole-3-glycerol phosphate synthase: trpC (HQN79_10590).
(5) Indoleglycerol phosphate <=> L-Tryptophan. L-Serine + Indoleglycerol phosphate <=> L-Tryptophan + D-Glyceraldehyde 3-phosphate + H2O (R02722, EC 4.2.1.20). Catalysed by tryptophan synthase alpha chain: HQN79_04385; tryptophan synthase beta chain: trpB (HQN79_04380).

Tyrosine biosynthesis, chorismate => HPP => tyrosine (module M00025, partly present)
(1) Chorismate <=> Prephenate (R01715, EC 5.4.99.5). Catalysed by chorismate mutase / prephenate dehydratase: pheA (HQN79_05905).
(2) Prephenate <=> 3-(4-Hydroxyphenyl)pyruvate. Prephenate + NAD+ <=> 3-(4-Hydroxyphenyl)pyruvate + CO2 + NADH + H+ (R01728, EC 1.3.1.12). Catalysed by prephenate dehydrogenase: HQN79_05915; cyclohexadieny/prephenate dehydrogenase / 3-phosphoshikimate 1-carboxyvinyltransferase: aroA.
(3) 3-(4-Hydroxyphenyl)pyruvate <=> L-Tyrosine. L-Tyrosine + 2-Oxoglutarate <=> 3-(4-Hydroxyphenyl)pyruvate + L-Glutamate (R00734, EC 2.6.1.1, 2.6.1.9). Catalysed by aspartate aminotransferase: HQN79_09680; histidinol-phosphate aminotransferase: HQN79_03665, HQN79_05910.

Further reactions
  Prephenate => Phenylpyruvate. Prephenate <=> Phenylpyruvate + H2O + CO2 (R01373, EC 4.2.1.51). Catalysed by chorismate mutase / prephenate dehydratase: pheA.
  Phenylpyruvate <=> L-Phenylalanine. L-Phenylalanine + 2-Oxoglutarate <=> Phenylpyruvate + L-Glutamate (R00694, EC 2.6.1.1, 2.6.1.9). Catalysed by aspartate aminotransferase: HQN79_09680; histidinol-phosphate aminotransferase: HQN79_03665, HQN79_05910.
  L-Arogenate => L-Tyrosine. L-Arogenate + NAD+ <=> L-Tyrosine + CO2 + NADH + H+ (R00732, EC 1.3.1.43). Catalysed by cyclohexadieny/prephenate dehydrogenase / 3-phosphoshikimate 1-carboxyvinyltransferase: aroA.
  L-Arogenate => L-Phenylalanine. L-Arogenate <=> L-Phenylalanine + H2O + CO2 (R00691, EC 4.2.1.51). Catalysed by chorismate mutase / prephenate dehydratase: pheA.
  Indoleglycerol phosphate <=> Indole. Indoleglycerol phosphate <=> Indole + D-Glyceraldehyde 3-phosphate (R02340, EC 4.2.1.20). Catalysed by tryptophan synthase alpha chain: HQN79_04385; tryptophan synthase beta chain: trpB.
  Indole => L-Tryptophan. L-Serine + Indole <=> L-Tryptophan + H2O (R00674, EC 4.2.1.20). Catalysed by tryptophan synthase alpha chain: HQN79_04385; tryptophan synthase beta chain: trpB.

Modules complete in this genome
  Shikimate pathway, phosphoenolpyruvate + erythrose-4P => chorismate (M00022)
  Tryptophan biosynthesis, chorismate => tryptophan (M00023)
